Organism: Lactuca sativa
Source: MapMan bin assignment (PLAZA 5.0)

Aminotransferase (1):
Lsat_1_v5_gn_7_81140

Cyclodeaminase (1):
Lsat_1_v5_gn_2_131440

Pipecolate N-hydroxylase (1):
Lsat_1_v5_gn_5_139181

Pipecolate oxidase (1):
Lsat_1_v5_gn_9_4341

MapMan bin: External stimuli response > pathogen > defense mechanisms > systemic acquired resistance (SAR) > pipecolic acid metabolism
Identifier: 26.9.3.1.5
Parent bin: External stimuli response > pathogen > defense mechanisms > systemic acquired resistance (SAR)
Child terms with annotated genes: External stimuli response > pathogen > defense mechanisms > systemic acquired resistance (SAR) > pipecolic acid metabolism > aminotransferase (ALD1) (1); External stimuli response > pathogen > defense mechanisms > systemic acquired resistance (SAR) > pipecolic acid metabolism > cyclodeaminase (SARD4) (1); External stimuli response > pathogen > defense mechanisms > systemic acquired resistance (SAR) > pipecolic acid metabolism > pipecolate N-hydroxylase (FMO1) (1); External stimuli response > pathogen > defense mechanisms > systemic acquired resistance (SAR) > pipecolic acid metabolism > pipecolate oxidase (SOX) (1)
